Lysine biosynthesis - Antiquaquibacter oligotrophicus
KEGG pathway aog00300
Organism: Antiquaquibacter oligotrophicus (Prokaryotes > Bacteria > Actinomycetota > Antiquaquibacter)
Projected from a reference pathway through KEGG orthologs, so not all of it need apply to this organism.
Class: Metabolism > Amino acid metabolism

Lysine biosynthesis, succinyl-DAP pathway, aspartate => lysine (module M00016, complete in this genome):
Step 1: L-Aspartate => 4-Phospho-L-aspartate. ATP + L-Aspartate <=> ADP + 4-Phospho-L-aspartate (R00480, EC 2.7.2.4). Catalysed by aspartate kinase: LH407_09755.
Step 2: 4-Phospho-L-aspartate => L-Aspartate 4-semialdehyde. L-Aspartate 4-semialdehyde + Orthophosphate + NADP+ <=> 4-Phospho-L-aspartate + NADPH + H+ (R02291, EC 1.2.1.11). Catalysed by aspartate-semialdehyde dehydrogenase: LH407_09760.
Step 3: L-Aspartate 4-semialdehyde => (2S,4S)-4-Hydroxy-2,3,4,5-tetrahydrodipicolinate. L-Aspartate 4-semialdehyde + Pyruvate <=> (2S,4S)-4-Hydroxy-2,3,4,5-tetrahydrodipicolinate + H2O (R10147, EC 4.3.3.7). Catalysed by 4-hydroxy-tetrahydrodipicolinate synthase: dapA (LH407_01695).
Step 4: (2S,4S)-4-Hydroxy-2,3,4,5-tetrahydrodipicolinate => 2,3,4,5-Tetrahydrodipicolinate. 2,3,4,5-Tetrahydrodipicolinate + NAD+ + H2O <=> (2S,4S)-4-Hydroxy-2,3,4,5-tetrahydrodipicolinate + NADH + H+ (R04198, EC 1.17.1.8). Catalysed by 4-hydroxy-tetrahydrodipicolinate reductase: dapB (LH407_01730). Alternatively: 2,3,4,5-Tetrahydrodipicolinate + NADP+ + H2O <=> (2S,4S)-4-Hydroxy-2,3,4,5-tetrahydrodipicolinate + NADPH + H+ (R04199, EC 1.17.1.8). Catalysed by 4-hydroxy-tetrahydrodipicolinate reductase: dapB.
Step 5: 2,3,4,5-Tetrahydrodipicolinate => N-Succinyl-2-L-amino-6-oxoheptanedioate. Succinyl-CoA + 2,3,4,5-Tetrahydrodipicolinate + H2O <=> CoA + N-Succinyl-2-L-amino-6-oxoheptanedioate (R04365, EC 2.3.1.117). Catalysed by 2,3,4,5-tetrahydropyridine-2,6-dicarboxylate N-succinyltransferase: dapD (LH407_03110).
Step 6: N-Succinyl-2-L-amino-6-oxoheptanedioate <=> N-Succinyl-LL-2,6-diaminoheptanedioate. N-Succinyl-LL-2,6-diaminoheptanedioate + 2-Oxoglutarate <=> N-Succinyl-2-L-amino-6-oxoheptanedioate + L-Glutamate (R04475, EC 2.6.1.17). Catalysed by acetylornithine/N-succinyldiaminopimelate aminotransferase: LH407_01505; N-succinyldiaminopimelate aminotransferase: LH407_02905.
Step 7: N-Succinyl-LL-2,6-diaminoheptanedioate => LL-2,6-Diaminoheptanedioate. N-Succinyl-LL-2,6-diaminoheptanedioate + H2O <=> Succinate + LL-2,6-Diaminoheptanedioate (R02734, EC 3.5.1.18). Catalysed by succinyl-diaminopimelate desuccinylase: dapE (LH407_03105), LH407_03260.
Step 8: LL-2,6-Diaminoheptanedioate <=> meso-2,6-Diaminoheptanedioate (R02735, EC 5.1.1.7). Catalysed by diaminopimelate epimerase: dapF (LH407_01640).
Step 9: meso-2,6-Diaminoheptanedioate => L-Lysine. meso-2,6-Diaminoheptanedioate <=> L-Lysine + CO2 (R00451, EC 4.1.1.20). Catalysed by diaminopimelate decarboxylase: lysA (LH407_02400).

Further reactions:
* 2-Oxoadipate <=> L-2-Aminoadipate. L-2-Aminoadipate + 2-Oxoglutarate <=> 2-Oxoadipate + L-Glutamate (R01939, EC 2.6.1.39). Catalysed by 2-aminoadipate transaminase: LH407_07270.
* meso-2,6-Diaminoheptanedioate => UDP-N-acetylmuramoyl-L-alanyl-gamma-D-glutamyl-meso-2,6-diaminopimelate. ATP + UDP-N-acetylmuramoyl-L-alanyl-D-glutamate + meso-2,6-Diaminoheptanedioate <=> ADP + Orthophosphate + UDP-N-acetylmuramoyl-L-alanyl-gamma-D-glutamyl-meso-2,6-diaminopimelate (R02788, EC 6.3.2.13). Catalysed by UDP-N-acetylmuramoyl-L-alanyl-D-glutamate--2,6-diaminopimelate ligase: LH407_01000.
* UDP-N-acetylmuramoyl-L-alanyl-gamma-D-glutamyl-meso-2,6-diaminopimelate => UDP-N-acetylmuramoyl-L-alanyl-D-glutamyl-6-carboxy-L-lysyl-D-alanyl-D-alanine. ATP + UDP-N-acetylmuramoyl-L-alanyl-gamma-D-glutamyl-meso-2,6-diaminopimelate + D-Alanyl-D-alanine <=> ADP + Orthophosphate + UDP-N-acetylmuramoyl-L-alanyl-D-glutamyl-6-carboxy-L-lysyl-D-alanyl-D-alanine (R04617, EC 6.3.2.10). Catalysed by UDP-N-acetylmuramoyl-tripeptide--D-alanyl-D-alanine ligase: LH407_00995.
* L-Homoserine <=> L-Aspartate 4-semialdehyde. L-Homoserine + NAD+ <=> L-Aspartate 4-semialdehyde + NADH + H+ (R01773, EC 1.1.1.3). Catalysed by homoserine dehydrogenase: LH407_02395.
* L-Homoserine <=> L-Aspartate 4-semialdehyde. L-Homoserine + NADP+ <=> L-Aspartate 4-semialdehyde + NADPH + H+ (R01775, EC 1.1.1.3). Catalysed by homoserine dehydrogenase: LH407_02395.

Modules complete in this genome:
* Lysine biosynthesis, succinyl-DAP pathway, aspartate => lysine (M00016)
